Organism: Parabacteroides chinchillae. Proteins placed by automatic annotation (unreviewed entries).

Sub-pathway: L-methionine from S-methyl-5-thio-alpha-D-ribose 1-phosphate
Step 1 of 6: S-methyl-5-thioribose-1-phosphate isomerase (EC 5.3.1.23). Genes: mtnA (SAMN05444001_11824, A0A8G2FBV7)
  5-(methylsulfanyl)-alpha-D-ribose 1-phosphate = 5-(methylsulfanyl)-D-ribulose 1-phosphate [RHEA:19989]

Pathway: L-methionine biosynthesis via salvage pathway (amino-acid biosynthesis) in Parabacteroides chinchillae.
